# O-Antigen nucleotide sugar biosynthesis - Desertifilum tharense
KEGG pathway dtb00541
Organism: Desertifilum tharense (Prokaryotes > Bacteria > Cyanobacteriota > Desertifilum)
The steps and any description are KEGG's general ones. This genome's genes are matched to them by orthology.
Only part of this genome's gene assignments is listed here.
Class: Metabolism > Glycan biosynthesis and metabolism

[Reactions]
D-glycero-beta-D-manno-Heptose 1-phosphate => ADP-D-glycero-beta-D-manno-heptose. ATP + D-glycero-beta-D-manno-Heptose 1-phosphate <=> Diphosphate + ADP-D-glycero-beta-D-manno-heptose (R05644, EC 2.7.7.70). Catalysed by D-glycero-beta-D-manno-heptose 1-phosphate adenylyltransferase: BH720_006415.
UDP-N-acetyl-alpha-D-glucosamine <=> UDP-N-acetyl-D-mannosamine (R00420, EC 5.1.3.14). Catalysed by UDP-N-acetylglucosamine 2-epimerase (non-hydrolysing): wecB (BH720_029270).
N-Acetyl-alpha-D-glucosamine 1-phosphate => UDP-N-acetyl-alpha-D-glucosamine. UTP + N-Acetyl-alpha-D-glucosamine 1-phosphate <=> Diphosphate + UDP-N-acetyl-alpha-D-glucosamine (R00416, EC 2.7.7.23). Catalysed by bifunctional UDP-N-acetylglucosamine pyrophosphorylase / glucosamine-1-phosphate N-acetyltransferase: glmU (BH720_019645).
